L-tyrosine biosynthesis in Pseudohaemophilus paraphrohaemolyticus

Class: Amino-acid biosynthesis. Proteins placed by automatic annotation (unreviewed entries).

Other members. Genes: DPV92_08585 (A0A369ZNQ5)
